# Vancomycin resistance - Chryseobacterium camelliae
KEGG pathway ccab01502
Organism: Chryseobacterium camelliae (Prokaryotes > Bacteria > Bacteroidota > Chryseobacterium)
Genes are placed on KEGG's reference pathway by orthology. The organism may not use every step.
Class: Human Diseases > Drug resistance: antimicrobial

Vancomycin (VCM) is a glycopeptide antibiotic agent that inhibits the synthesis of peptidolgycan in the production of bacterial cell walls. It is active in most Gram-positive bacteria and acts by binding to the D-Ala-D-Ala C-terminus of pentapeptide, thus blocking the addition of subunits to the peptidoglycan backbone. The resistance to VCM was first described among enterococci in the late 1980s in Europe. Subsequently, vancomycin-resistant enteococci (VRE) have been observed in many countries. The genes encoding resistance are carried on plasmids that can tranfer themselves from cell to cell and on tranponsons that can jump from plamids to the chromosome. Up to now, at least six resistance operon types are characterized, namely VanA, VanB, VanC, VanD, VanE and VanG. The VanA and VanB operons are detected on plasmids or in the chromosome, whereas the rest are found in the chromosome. In addition, Streptomyces, which is non-pathogenic, non-glycopeptide-producing actinomycete, also shows high-level resistance to VCM. In Streptomyces, novel genes (vanK and vanJ) are characterized with no counterparts found in the resistance clusters of pathogenic bacteria. The expression of vancomycin resistance pathway is induced by the VanS-VanR two component system, and D-Ala-D-Lac or D-Ala-D-Ser dipsipeptides are formed in place of D-Ala-D-Ala dipeptide. Thus, VCM cannot bind to pentadepsipeptide[D-Lac] or pentadepsipeptide[D-Ser]. The D-Ala-D-Lac variation shows high levels of resistance to VCM, especially in VanA type, wheras the D-Ala-D-Ser variation shows low levels of resistance. The modified pepidoglycan can interact with cross-linking enzymes (PBPs), thus cell wall is successfully formed.

Genes:
  PFY12_12325: D-alanine--D-alanine ligase [K01921; EC 6.3.2.4]
  PFY12_09465: bifunctional UDP-N-acetylmuramoyl-tripeptide:D-alanyl-D-alanine ligase/alanine racemase [K01798; EC 5.1.1.1, 6.3.2.10]
  murF (PFY12_04275): UDP-N-acetylmuramoyl-tripeptide--D-alanyl-D-alanine ligase [K01929; EC 6.3.2.10]
  mraY (PFY12_09130): phospho-N-acetylmuramoyl-pentapeptide-transferase [K01000; EC 2.7.8.13]
  murG (PFY12_09145): undecaprenyldiphospho-muramoylpentapeptide beta-N-acetylglucosaminyltransferase [K02563; EC 2.4.1.227]
